Organism: Populus trichocarpa
Source: PlantGSEA

Genes (11):
- Potri.018G093000
- Potri.008G047500
- Potri.007G012500
- Potri.018G092900
- Potri.007G013300
- Potri.007G013500
- Potri.005G115300
- Potri.005G115600
- Potri.010G213900
- Potri.006G168100
- Potri.010G214000

Set: KEGG_HISTONE_H4
histone H4
